Ubiquinone biosynthesis in Sulfitobacter sabulilitoris

Class: Cofactor biosynthesis. Proteins placed by automatic annotation (unreviewed entries).

Member: 4-hydroxybenzoate polyprenyltransferase (EC 2.5.1.39). Genes: ubiA (FDT80_08265, A0A5S3PMF6)
  all-trans-octaprenyl diphosphate + 4-hydroxybenzoate = 4-hydroxy-3-(all-trans-octaprenyl)benzoate + diphosphate [RHEA:27782]
Member: 2-methoxy-6-polyprenyl-1,4-benzoquinol methylase (EC 2.1.1.201); demethylmenaquinone methyltransferase (EC 2.1.1.163). Genes: ubiE (FDT80_09770, A0A5S3PEV3)
  a 2-methoxy-6-(all-trans-polyprenyl)benzene-1,4-diol + S-adenosyl-L-methionine = a 5-methoxy-2-methyl-3-(all-trans-polyprenyl)benzene-1,4-diol + S-adenosyl-L-homocysteine + H(+) [RHEA:28286]
  a 2-demethylmenaquinol + S-adenosyl-L-methionine = a menaquinol + S-adenosyl-L-homocysteine + H(+) [RHEA:42640]
Member: 3-demethylubiquinol 3-O-methyltransferase (EC 2.1.1.64); 2-polyprenyl-6-hydroxyphenol methylase (EC 2.1.1.222). Genes: ubiG (FDT80_10205, A0A5S3PLE2)
  a 3-demethylubiquinol + S-adenosyl-L-methionine = a ubiquinol + S-adenosyl-L-homocysteine + H(+) [RHEA:44380]
  a 3-(all-trans-polyprenyl)benzene-1,2-diol + S-adenosyl-L-methionine = a 2-methoxy-6-(all-trans-polyprenyl)phenol + S-adenosyl-L-homocysteine + H(+) [RHEA:31411]
Other members. Genes: FDT80_16125 (A0A5S3PBD1), FDT80_08870 (A0A5S3PEE6), ubiB (FDT80_09765, A0A5S3PEV2)
